L-methionine biosynthesis via de novo pathway in Nesidiocoris tenuis

Class: Amino-acid biosynthesis. Proteins placed by automatic annotation (unreviewed entries).

Other members. Genes: NTEN_LOCUS21494 (A0A6H5HHH8)
